MapMan bin: Protein biosynthesis > translation elongation > eEF2 mRNA-translocation factor activity > regulatory eEF2 diphthamide-modification > diphthine amidation accessory protein (DPH7)
Species: Cucumis sativus L.
Database: MapMan bin assignment (PLAZA 5.0)
Identifier: 17.5.2.2.7
Parent bin: Protein biosynthesis > translation elongation > eEF2 mRNA-translocation factor activity > regulatory eEF2 diphthamide-modification

Genes assigned to this bin (1):
- CsaV3_1G001440
